Organism: Methylococcus geothermalis. Proteins placed by automatic annotation (unreviewed entries).

Other members. Genes: GNH96_06420 (A0A858Q705)

Pathway: protein glycosylation (protein modification) in Methylococcus geothermalis.
